MapMan bin: Protein biosynthesis > organelle machinery > plastidial ribosome > small ribosomal subunit proteome > component psPSRP2
Species: Oryza brachyantha
Database: MapMan bin assignment (PLAZA 5.0)
Identifier: 17.7.2.2.22
Parent bin: Protein biosynthesis > organelle machinery > plastidial ribosome > small ribosomal subunit proteome

Genes assigned to this bin (1):
- LOC102721671 (30S ribosomal protein 2, chloroplastic)
